A KEGG organism pathway
Organism: Tolypothrix tenuis (Prokaryotes > Bacteria > Cyanobacteriota > Tolypothrix)
Genes are placed on KEGG's reference pathway by orthology. The organism may not use every step.

Genes:
NIES37_19980: thiosulfate-binding protein [K23163]
NIES37_19990: thiosulfate-binding protein [K23163]
NIES37_37420: sulfate ABC transporter periplasmic sulfate-binding protein [K23163]
NIES37_19970: sulfate ABC transporter permease protein CysT [K02046]
NIES37_19960: sulfate ABC transporter, inner membrane subunit CysW [K02047]
NIES37_63330: sulfate ABC transporter ATPase subunit [K02045; EC 7.3.2.3]
NIES37_01670: aliphatic sulfonates ABC transporter substrate-binding protein [K15553]
NIES37_01720: aliphatic sulfonates ABC transporter substrate-binding protein [K15553]
NIES37_01780: aliphatic sulfonates ABC transporter substrate-binding protein [K15553]
NIES37_37110: aliphatic sulfonates ABC transporter substrate-binding protein [K15553]
NIES37_37190: ABC transporter substrate-binding protein [K15553]
NIES37_37260: aliphatic sulfonates ABC transporter substrate-binding protein [K15553]
NIES37_37940: aliphatic sulfonates ABC transporter substrate-binding protein [K15553]
NIES37_43990: aliphatic sulfonates ABC transporter substrate-binding protein [K15553]
NIES37_44170: aliphatic sulfonates ABC transporter substrate-binding protein [K15553]
NIES37_46350: aliphatic sulfonates ABC transporter substrate-binding protein [K15553]
NIES37_65430: putative ABC transporter, periplasmic protein [K15553]
NIES37_65610: putative sulfonate transport system substrate-binding protein [K15553]
NIES37_01810: binding-protein-dependent transport systems inner membrane component [K15554]
NIES37_65450: putative ABC transporter permease protein [K15554]
NIES37_01770: ABC transporter-like protein [K15555; EC 7.6.2.14]
NIES37_27290: nitrate transport ATP-binding subunits

This pathway is Sulfur metabolism - Tolypothrix tenuis.
KEGG pathway ttq00920
Class: Metabolism > Energy metabolism

Modules complete in this genome:
Cysteine biosynthesis, serine => cysteine (M00021)
Assimilatory sulfate reduction, sulfate => H2S (M00176)
